Multi-process regulation > Programmed Cell Death (PCD) system > PCD regulatory protein (CAD1)
Setaria italica, MapMan bin assignment (PLAZA 5.0)

Identifier: 27.2.11
Parent bin: Multi-process regulation > Programmed Cell Death (PCD) system

Genes assigned to this bin (1):
- Seita.5G317800
